NAD salvage pathway V (PNC V cycle)

Organism: Theobroma cacao
Source: CocoaCyc enzyme list, placed on PMN pathways by enzyme name (computationally predicted pathway/genome database)

Identifier: PWY3O-4107
Synonyms: Preiss-Handler pathway
Pathway class: NAD Biosynthesis
Linked pathways: β-nicotinate D-ribonucleotide -> NAD de novo biosynthesis II (from tryptophan) -> nicotinate riboside salvage pathway I; nicotinamide -> nicotinamide riboside salvage pathway II; NAD+ -> NAD salvage pathway IV (from nicotinamide riboside)
Evidence in the reference record: computational
References: PMID 11884393

Summary (from the reference record of this pathway):
Nicotinamide adenine dinucleotide (NAD) is an essential cofactor for cellular redox reactions and energy metabolism. NAD also has been shown to be an important substrate in a variety of biological processes, including transcriptional regulation, DNA repair, calcium-dependent signaling pathways, calorie-restriction-mediated life-span extension and age-associated diseases [PMID 12736687, 12648681]. NAD appears to affect these processes by regulating the Sir2p family of NAD-dependent deacetylases (Sirtuins) [PMID 12648681]. 

There are a number of pathways for NAD biosynthesis. In yeast and most other organisms, the two major pathways are de novo synthesis of NAD (the de novo pathway) and regeneration of NAD from its nicotinamide degradation products (the NAD salvage pathway) [PMID 12972620, 12648681]. NAD is synthesized de novo from tryptophan via kynurenine [PMID 12972620]. In this pathway tryptophan is converted to nicotinic acid mononucleotide (NAMN) in 6 enzymatic steps (catalyzed by Bna1-2p, and Bna4-7p) and one non-enzymatic step [PMID 12972620]. At NAMN the de novo pathway converges with the NAD salvage pathway and the last two steps to NAD are shared [PMID 12972620, 12648681]. In the yeast NAD salvage pathway, the vitamin precursors nicotinamide and nicotinic acid are converted to NAMN, the point of convergence with the de novo pathway [PMID 12648681]. The steps from nicotinic acid to NAD were elucidated by Preiss and Handler and are sometimes referred to as the Preiss-Handler pathway [PMID 13416279, 13563526]. Yeast can also import extracellular nicotinic acid into the cell by the permease Tna1p and then convert it into NAD via the Preiss-Handler pathway [PMID 12648681].

There are four additional pathways for synthesizing NAD in yeast: two salvage pathways from the vitamin precursor nicotinamide riboside (NR) and two salvage pathways from nicotinic acid riboside (NaR) [PMID 15137942, 17482543, 17914902]. Three of these salvage pathways converge first with the NAD salvage pathway and then with the de novo pathway, while the fourth, the NR salvage pathway I, is independent of both of these pathways. In the NR salvage pathway I, NR is phosphorylated to nicotinamide mononucleotide by the kinase Nrk1p, and then adenylated to NAD by Nma1p or Nma2p [PMID 15137942]. Bacteria such as Haemophilus influenza that lack the enzymes of the de novo and Preiss-Handler pathway can synthesize NAD from NR and nicotinamide mononucleotide as well [PMID 15137942]. Humans also appear to have this NR salvage pathway [PMID 15137942]. Yeast have a second NR salvage pathway (NR salvage pathway II) that is independent of Nrk1p; in NR salvage pathway II NR is split into a ribosyl product and nicotinamide, which is subsequently converted to NAD via enzymes of the NAD salvage pathway and de novo pathway [PMID 17482543]. The initial steps in the two NaR salvage pathways are similar to those of the NR salvage pathways and are catalyzed by the same enzymes; Nrk1p catalyzes the first step in the NR and NaR salvage pathways I and Urh1p and Pnp1p catalyze the first steps of the NR and NaR salvage pathways II [PMID 17914902].

Steps:
1. nicotinamide + H2O => ammonium + nicotinate (EC 3.5.1.19; NICOTINAMID-RXN)
   enzyme: nicotinamidase, encoded by Thecc.02G128500, Thecc.01G090100, Thecc.02G158700, Thecc.05G305200, Thecc.03G056700, Thecc.05G305100, Thecc.02G138200
   follows step 5
2. nicotinate + 5-phospho-α-D-ribose 1-diphosphate + ATP + H2O => β-nicotinate D-ribonucleotide + diphosphate + ADP + phosphate (EC 6.3.4.21; NICOTINATEPRIBOSYLTRANS-RXN)
   enzyme: nicotinate phosphoribosyltransferase, encoded by Thecc.01G058700
3. β-nicotinate D-ribonucleotide + ATP + H+ => nicotinate adenine dinucleotide + diphosphate (EC 2.7.7.18; NICONUCADENYLYLTRAN-RXN)
   enzyme: nicotinate-mononucleotide adenylyltransferase, encoded by Thecc.07G013300
4. ATP + nicotinate adenine dinucleotide + L-glutamine + H2O => H+ + L-glutamate + AMP + diphosphate + NAD+ (EC 6.3.5.1; NAD-SYNTH-GLN-RXN)
   enzyme: NAD+ synthetase, glutamine dependent, encoded by Thecc.03G303200
5. a [histone]-N6-acetyl-L-lysine + NAD+ + H2O => a [histone]-L-lysine + 2''-O-acetyl-ADP-ribose + nicotinamide (EC 2.3.1.286; RXN-15025)
   no enzyme is linked to this step in the database

Genes (10): Thecc.02G128500, Thecc.01G090100, Thecc.02G158700, Thecc.05G305200, Thecc.03G056700, Thecc.05G305100, Thecc.02G138200, Thecc.01G058700, Thecc.07G013300, Thecc.03G303200
